A KEGG organism pathway
Organism: Pteropus alecto (black flying fox) (Eukaryotes > Animals > Mammals > Chiroptera)
Derived from the reference map by orthology, which does not show that the pathway is active here.

[Genes]
* EIF2S1 (102884507): eukaryotic translation initiation factor 2 subunit 1 [K03237]
* EIF2S2 (102897232): eukaryotic translation initiation factor 2 subunit 2 [K03238]
* EIF2B1 (102896685): translation initiation factor eIF-2B subunit alpha [K03239]
* EIF2B5 (102895214): translation initiation factor eIF-2B subunit epsilon [K03240]
* EIF2B3 (102887749): translation initiation factor eIF-2B subunit gamma [K03241]
* 102892104: translation initiation factor 2 subunit 3 [K03242]
* EIF2S3B (102897088): translation initiation factor 2 subunit 3 [K03242]
* EIF2S3 (102898087): translation initiation factor 2 subunit 3 [K03242]
* EIF2B4 (102897669): translation initiation factor eIF-2B subunit delta [K03680]
* EIF2B2 (102890039): translation initiation factor eIF-2B subunit beta [K03754]
* HSPA9 (102892048): stress-70 protein, mitochondrial [K04043]
* HSPD1 (102891318): 60 kDa heat shock protein, mitochondrial [K04077; EC 5.6.1.7]
* HSP90AA1 (102879632): heat shock protein HSP 90-alpha [K04079]
* HSP90AB1 (102887985): heat shock protein HSP 90-beta [K04079]
* ATF4 (102896553): cyclic AMP-dependent transcription factor ATF-4 [K04374]
* DDIT3 (102890557): DNA damage-inducible transcript 3 protein isoform X2 [K04452]
* TNFRSF10B (102887459): tumor necrosis factor receptor superfamily member 10B [K04722]
* PPP1CB (102881448): serine/threonine-protein phosphatase PP1-beta catalytic subunit [K06269; EC 3.1.3.16]
* PPP1CC (102887827): serine/threonine-protein phosphatase PP1-gamma catalytic subunit [K06269; EC 3.1.3.16]
* PPP1CA (102892254): serine/threonine-protein phosphatase PP1-alpha catalytic subunit [K06269; EC 3.1.3.16]
* MTOR (102885092): serine/threonine-protein kinase mTOR [K07203; EC 2.7.11.1]
* RPTOR (102885334): regulatory-associated protein of mTOR isoform X1 [K07204]
* CHAC1 (102885202): glutathione-specific gamma-glutamylcyclotransferase 1 [K07232; EC 4.3.2.7]
* CHAC2 (102890406): glutathione-specific gamma-glutamylcyclotransferase 2 isoform X1 [K07232; EC 4.3.2.7]
* MLST8 (102879416): target of rapamycin complex subunit LST8 isoform X1 [K08266]
* DDIT4 (102887761): DNA damage-inducible transcript 4 protein [K08270]
* GABARAPL1 (102878715): gamma-aminobutyric acid receptor-associated protein-like 1 isoform X2 [K08341]
* GABARAP (102880702): gamma-aminobutyric acid receptor-associated protein [K08341]
* GABARAPL2 (102895647): gamma-aminobutyric acid receptor-associated protein-like 2 [K08341]
* LONP1 (102877695): lon protease homolog, mitochondrial isoform X2 [K08675; EC 3.4.21.53]
* EIF2AK3 (102894246): eukaryotic translation initiation factor 2-alpha kinase 3 isoform X1 [K08860; EC 2.7.11.1]
* ATF3 (102881787): cyclic AMP-dependent transcription factor ATF-3 [K09032]
* ATF5 (102880636): cyclic AMP-dependent transcription factor ATF-5 [K09044]
* HSPA5 (102895517): endoplasmic reticulum chaperone BiP [K09490; EC 5.6.1.10]
* PMAIP1 (102894490): phorbol-12-myristate-13-acetate-induced protein 1 [K10131]
* BBC3 (102892591): bcl-2-binding component 3 [K10132]
* TELO2 (102879418): telomere length regulation protein TEL2 homolog isoform X1 [K11137]
* PPP1R15A (102885218): protein phosphatase 1 regulatory subunit 15A [K14019]
* trnM-cau (17963484): tRNA Met [K14230]
* AKT1S1 (102897877): LOW QUALITY PROTEIN: proline-rich AKT1 substrate 1 [K16184]
* EIF2AK1 (102880643): eukaryotic translation initiation factor 2-alpha kinase 1 isoform X4 [K16194; EC 2.7.11.1]
* EIF2AK2 (102890643): interferon-induced, double-stranded RNA-activated protein kinase [K16195; EC 2.7.11.1]
* EIF2AK4 (102897856): eIF-2-alpha kinase GCN2 isoform X1 [K16196; EC 2.7.11.1]
* PPP1R15B (102891012): LOW QUALITY PROTEIN: protein phosphatase 1 regulatory subunit 15B [K17558]
* TRIB3 (102884619): tribbles homolog 3 [K19518]
* GRB10 (102898005): growth factor receptor-bound protein 10 [K20064]
* DEPTOR (102880270): DEP domain-containing mTOR-interacting protein [K20402]
* TTI1 (102892465): TELO2-interacting protein 1 homolog [K20403]
* FGF21 (102886540): fibroblast growth factor 21 [K22429]
* CHCHD2 (102880528): coiled-coil-helix-coiled-coil-helix domain-containing protein 2 [K22758]
* CHCHD10 (102881365): coiled-coil-helix-coiled-coil-helix domain-containing protein 10 [K22759]
* OMA1 (102895352): metalloendopeptidase OMA1, mitochondrial [K23010; EC 3.4.24.-]

This pathway is Integrated stress response (ISR) signaling pathway - Pteropus alecto (black flying fox).
KEGG pathway pale04156
Class: Cellular Processes > Cell growth and death
